Lus10023691.g targets
Linum usitatissimum, PlantRegMap

Method: promoter scan with the factor's binding motif, no further support

Genes with the motif in their promoter (1407):
Lus10006657.g, Lus10042304.g, Lus10033922.g, Lus10014017.g, Lus10024245.g, Lus10040135.g, Lus10003563.g, Lus10036935.g, Lus10024049.g, Lus10029069.g, Lus10038481.g, Lus10030550.g, Lus10009469.g, Lus10003149.g, Lus10012693.g, Lus10005343.g, Lus10008617.g, Lus10035722.g, Lus10013521.g, Lus10020546.g, Lus10025687.g, Lus10023855.g, Lus10031307.g, Lus10014896.g, Lus10032799.g,
Lus10017744.g, Lus10022595.g, Lus10017455.g, Lus10038313.g, Lus10002408.g, Lus10021633.g, Lus10005018.g, Lus10006259.g, Lus10015908.g, Lus10007751.g, Lus10011130.g, Lus10015108.g, Lus10031624.g, Lus10028811.g, Lus10005578.g, Lus10041255.g, Lus10015443.g, Lus10023500.g, Lus10004898.g, Lus10014060.g, Lus10021279.g, Lus10013757.g, Lus10021873.g, Lus10036175.g, Lus10021470.g,
Lus10007639.g, Lus10038291.g, Lus10000282.g, Lus10030312.g, Lus10016698.g, Lus10043395.g, Lus10009688.g, Lus10024019.g, Lus10020042.g, Lus10000471.g, Lus10043248.g, Lus10030025.g, Lus10010813.g, Lus10029539.g, Lus10039219.g, Lus10016411.g, Lus10035194.g, Lus10013282.g, Lus10028044.g, Lus10001184.g, Lus10008438.g, Lus10020847.g, Lus10003755.g, Lus10010127.g, Lus10021462.g,
Lus10041003.g, Lus10022774.g, Lus10028480.g, Lus10000737.g, Lus10032427.g, Lus10005253.g, Lus10023774.g, Lus10016949.g, Lus10027514.g, Lus10017515.g, Lus10037894.g, Lus10019294.g, Lus10022594.g, Lus10020224.g, Lus10040008.g, Lus10016061.g, Lus10021664.g, Lus10011640.g, Lus10006018.g, Lus10015447.g, Lus10008614.g, Lus10035274.g, Lus10023924.g, Lus10036428.g, Lus10012344.g,
Lus10014507.g, Lus10033634.g, Lus10009315.g, Lus10012894.g, Lus10000577.g, Lus10020930.g, Lus10013482.g, Lus10039686.g, Lus10020266.g, Lus10008336.g, Lus10005559.g, Lus10015116.g, Lus10034239.g, Lus10009287.g, Lus10001338.g, Lus10023342.g, Lus10030544.g, Lus10020797.g, Lus10036191.g, Lus10027678.g, Lus10007817.g, Lus10025074.g, Lus10035495.g, Lus10017638.g, Lus10004821.g,
Lus10007586.g, Lus10001263.g, Lus10023439.g, Lus10022498.g, Lus10007383.g, Lus10036393.g, Lus10000615.g, Lus10040954.g, Lus10008692.g, Lus10014670.g, Lus10018791.g, Lus10023302.g, Lus10033557.g, Lus10020909.g, Lus10042931.g, Lus10031138.g, Lus10017212.g, Lus10014209.g, Lus10020784.g, Lus10016402.g, Lus10036979.g, Lus10027219.g, Lus10008335.g, Lus10008705.g, Lus10042312.g,
Lus10025478.g, Lus10004637.g, Lus10018918.g, Lus10038888.g, Lus10033082.g, Lus10032839.g, Lus10038160.g, Lus10010763.g, Lus10021755.g, Lus10035446.g, Lus10015508.g, Lus10017118.g, Lus10019914.g, Lus10006382.g, Lus10038535.g, Lus10003854.g, Lus10000721.g, Lus10029467.g, Lus10006980.g, Lus10000448.g, Lus10014398.g, Lus10037505.g, Lus10013481.g, Lus10013357.g, Lus10009117.g,
Lus10021946.g, Lus10006116.g, Lus10006463.g, Lus10021801.g, Lus10023151.g, Lus10023294.g, Lus10008717.g, Lus10021280.g, Lus10035151.g, Lus10029355.g, Lus10016440.g, Lus10043018.g, Lus10013748.g, Lus10020618.g, Lus10004019.g, Lus10016149.g, Lus10005504.g, Lus10029100.g, Lus10031814.g, Lus10028123.g, Lus10020943.g, Lus10002300.g, Lus10021511.g, Lus10004022.g, Lus10006383.g,
Lus10021494.g, Lus10016753.g, Lus10014818.g, Lus10027130.g, Lus10035907.g, Lus10022740.g, Lus10031469.g, Lus10020101.g, Lus10033975.g, Lus10032268.g, Lus10034565.g, Lus10007873.g, Lus10003740.g, Lus10034423.g, Lus10022940.g, Lus10038557.g, Lus10041448.g, Lus10023904.g, Lus10040515.g, Lus10009735.g, Lus10038831.g, Lus10040238.g, Lus10040719.g, Lus10033688.g, Lus10011862.g,
Lus10030815.g, Lus10023750.g, Lus10032659.g, Lus10015448.g, Lus10011281.g, Lus10016431.g, Lus10017021.g, Lus10036306.g, Lus10016285.g, Lus10026607.g, Lus10001214.g, Lus10010624.g, Lus10028782.g, Lus10007993.g, Lus10012463.g, Lus10035216.g, Lus10003636.g, Lus10002772.g, Lus10003306.g, Lus10015921.g, Lus10014944.g, Lus10007964.g, Lus10022576.g, Lus10031208.g, Lus10002620.g,
Lus10004093.g, Lus10012769.g, Lus10007013.g, Lus10038292.g, Lus10008306.g, Lus10038006.g, Lus10022796.g, Lus10013820.g, Lus10000515.g, Lus10009095.g, Lus10018102.g, Lus10033526.g, Lus10012349.g, Lus10039740.g, Lus10034831.g, Lus10013195.g, Lus10014047.g, Lus10035957.g, Lus10013152.g, Lus10019190.g, Lus10025549.g, Lus10042530.g, Lus10010464.g, Lus10040103.g, Lus10003847.g,
Lus10027804.g, Lus10035700.g, Lus10019481.g, Lus10030062.g, Lus10029060.g, Lus10038252.g, Lus10010696.g, Lus10036650.g, Lus10001005.g, Lus10012690.g, Lus10024636.g, Lus10013741.g, Lus10003505.g, Lus10041453.g, Lus10018379.g, Lus10016437.g, Lus10015407.g, Lus10015394.g, Lus10015461.g, Lus10035198.g, Lus10036493.g, Lus10006590.g, Lus10026774.g, Lus10014592.g, Lus10016027.g,
Lus10042203.g, Lus10036409.g, Lus10024110.g, Lus10038672.g, Lus10037877.g, Lus10025599.g, Lus10034609.g, Lus10002648.g, Lus10025280.g, Lus10027713.g, Lus10001304.g, Lus10039603.g, Lus10042378.g, Lus10041039.g, Lus10024458.g, Lus10037173.g, Lus10003743.g, Lus10028218.g, Lus10019996.g, Lus10033296.g, Lus10022705.g, Lus10020863.g, Lus10012536.g, Lus10038639.g, Lus10007366.g,
Lus10001506.g, Lus10014273.g, Lus10026534.g, Lus10000378.g, Lus10034771.g, Lus10019187.g, Lus10000373.g, Lus10036780.g, Lus10037791.g, Lus10013991.g, Lus10015973.g, Lus10038990.g, Lus10015337.g, Lus10002779.g, Lus10036186.g, Lus10040074.g, Lus10013272.g, Lus10039380.g, Lus10005892.g, Lus10021023.g, Lus10009462.g, Lus10026280.g, Lus10024671.g, Lus10015873.g, Lus10004690.g,
Lus10007281.g, Lus10014635.g, Lus10030311.g, Lus10039639.g, Lus10007966.g, Lus10034530.g, Lus10023102.g, Lus10023669.g, Lus10034544.g, Lus10006983.g, Lus10026511.g, Lus10007603.g, Lus10019130.g, Lus10018439.g, Lus10035703.g, Lus10007049.g, Lus10008952.g, Lus10000258.g, Lus10042424.g, Lus10034077.g, Lus10030069.g, Lus10032748.g, Lus10004084.g, Lus10003369.g, Lus10028406.g,
Lus10028750.g, Lus10002254.g, Lus10031619.g, Lus10036799.g, Lus10010721.g, Lus10030868.g, Lus10042846.g, Lus10014946.g, Lus10010650.g, Lus10020154.g, Lus10042126.g, Lus10027406.g, Lus10012979.g, Lus10040855.g, Lus10031488.g, Lus10032423.g, Lus10004015.g, Lus10014671.g, Lus10029208.g, Lus10042923.g, Lus10007365.g, Lus10024387.g, Lus10034938.g, Lus10022205.g, Lus10000956.g,
Lus10011746.g, Lus10042737.g, Lus10001685.g, Lus10030795.g, Lus10006667.g, Lus10027443.g, Lus10020820.g, Lus10000501.g, Lus10018339.g, Lus10023046.g, Lus10031942.g, Lus10028676.g, Lus10023966.g, Lus10020074.g, Lus10023047.g, Lus10036439.g, Lus10018597.g, Lus10030628.g, Lus10042543.g, Lus10006683.g, Lus10008368.g, Lus10012633.g, Lus10023683.g, Lus10026665.g, Lus10010697.g,
Lus10035998.g, Lus10002373.g, Lus10036185.g, Lus10005670.g, Lus10002183.g, Lus10015528.g, Lus10032510.g, Lus10012811.g, Lus10018058.g, Lus10025993.g, Lus10000658.g, Lus10040930.g, Lus10017135.g, Lus10013060.g, Lus10003142.g, Lus10015291.g, Lus10030986.g, Lus10037232.g, Lus10041501.g, Lus10040442.g, Lus10003976.g, Lus10000852.g, Lus10028912.g, Lus10019555.g, Lus10003381.g,
Lus10007744.g, Lus10038754.g, Lus10032838.g, Lus10010439.g, Lus10036067.g, Lus10010206.g, Lus10028458.g, Lus10007392.g, Lus10036495.g, Lus10013330.g, Lus10021196.g, Lus10034532.g, Lus10002718.g, Lus10031157.g, Lus10014736.g, Lus10040628.g, Lus10030329.g, Lus10015396.g, Lus10001272.g, Lus10012878.g, Lus10021162.g, Lus10004255.g, Lus10009034.g, Lus10033793.g, Lus10026953.g,
Lus10001711.g, Lus10028904.g, Lus10015525.g, Lus10016323.g, Lus10018318.g, Lus10028616.g, Lus10020625.g, Lus10036898.g, Lus10023903.g, Lus10010087.g, Lus10033178.g, Lus10004530.g, Lus10026689.g, Lus10008515.g, Lus10035416.g, Lus10039996.g, Lus10002425.g, Lus10037097.g, Lus10024005.g, Lus10001159.g, Lus10042202.g, Lus10003394.g, Lus10037555.g, Lus10005375.g, Lus10018892.g,
Lus10026530.g, Lus10005733.g, Lus10003750.g, Lus10021922.g, Lus10027726.g, Lus10030240.g, Lus10027615.g, Lus10022842.g, Lus10002338.g, Lus10015211.g, Lus10021418.g, Lus10008234.g, Lus10003375.g, Lus10030368.g, Lus10013831.g, Lus10036464.g, Lus10020997.g, Lus10033176.g, Lus10020193.g, Lus10019308.g, Lus10034406.g, Lus10017716.g, Lus10034827.g, Lus10036373.g, Lus10039799.g,
Lus10005942.g, Lus10016900.g, Lus10023319.g, Lus10001391.g, Lus10014981.g, Lus10009652.g, Lus10005072.g, Lus10006783.g, Lus10035994.g, Lus10012872.g, Lus10022514.g, Lus10032643.g, Lus10007083.g, Lus10027575.g, Lus10039278.g, Lus10017274.g, Lus10040640.g, Lus10037212.g, Lus10040649.g, Lus10038912.g, Lus10001832.g, Lus10003887.g, Lus10037597.g, Lus10042195.g, Lus10009092.g,
Lus10024096.g, Lus10017596.g, Lus10028158.g, Lus10010558.g, Lus10042205.g, Lus10030621.g, Lus10014054.g, Lus10018386.g, Lus10027379.g, Lus10019825.g, Lus10001262.g, Lus10000583.g, Lus10022161.g, Lus10025177.g, Lus10003911.g, Lus10043330.g, Lus10018372.g, Lus10027972.g, Lus10016795.g, Lus10036567.g, Lus10030031.g, Lus10013375.g, Lus10024686.g, Lus10039997.g, Lus10016802.g,
Lus10026533.g, Lus10019639.g, Lus10020845.g, Lus10017981.g, Lus10024606.g, Lus10005617.g, Lus10029793.g, Lus10013250.g, Lus10001763.g, Lus10017407.g, Lus10012889.g, Lus10001139.g, Lus10004229.g, Lus10019887.g, Lus10037094.g, Lus10035544.g, Lus10041438.g, Lus10042156.g, Lus10032765.g, Lus10013669.g, Lus10032588.g, Lus10015512.g, Lus10020050.g, Lus10034812.g, Lus10030794.g,
Lus10010010.g, Lus10008719.g, Lus10030782.g, Lus10009057.g, Lus10012249.g, Lus10010739.g, Lus10005425.g, Lus10039144.g, Lus10022636.g, Lus10011524.g, Lus10006252.g, Lus10035549.g, Lus10001742.g, Lus10016470.g, Lus10041659.g, Lus10003488.g, Lus10027176.g, Lus10006622.g, Lus10002113.g, Lus10035965.g, Lus10024134.g, Lus10018393.g, Lus10009484.g, Lus10037873.g, Lus10032506.g,
Lus10006644.g, Lus10004130.g, Lus10013641.g, Lus10035417.g, Lus10002514.g, Lus10015913.g, Lus10013573.g, Lus10025810.g, Lus10027477.g, Lus10017003.g, Lus10028587.g, Lus10041259.g, Lus10028761.g, Lus10026484.g, Lus10039485.g, Lus10018672.g, Lus10026514.g, Lus10024480.g, Lus10000902.g, Lus10029593.g, Lus10012802.g, Lus10011991.g, Lus10016662.g, Lus10009560.g, Lus10034774.g,
Lus10027407.g, Lus10027105.g, Lus10004564.g, Lus10039431.g, Lus10027087.g, Lus10015607.g, Lus10012097.g, Lus10020127.g, Lus10009826.g, Lus10030499.g, Lus10024129.g, Lus10005809.g, Lus10010501.g, Lus10007939.g, Lus10009308.g, Lus10040959.g, Lus10030806.g, Lus10024439.g, Lus10009008.g, Lus10025619.g, Lus10019867.g, Lus10019642.g, Lus10031713.g, Lus10041163.g, Lus10034273.g,
Lus10033863.g, Lus10029250.g, Lus10027412.g, Lus10042838.g, Lus10033765.g, Lus10022442.g, Lus10040717.g, Lus10039609.g, Lus10002903.g, Lus10042199.g, Lus10006662.g, Lus10014210.g, Lus10009032.g, Lus10009339.g, Lus10005528.g, Lus10040706.g, Lus10043213.g, Lus10000933.g, Lus10015299.g, Lus10000785.g, Lus10035968.g, Lus10041045.g, Lus10040058.g, Lus10020273.g, Lus10012865.g,
Lus10023693.g, Lus10010625.g, Lus10033877.g, Lus10020259.g, Lus10040188.g, Lus10000302.g, Lus10004497.g, Lus10021924.g, Lus10001575.g, Lus10003822.g, Lus10020655.g, Lus10024632.g, Lus10023932.g, Lus10029831.g, Lus10019000.g, Lus10034925.g, Lus10036583.g, Lus10007679.g, Lus10024713.g, Lus10038222.g, Lus10028275.g, Lus10000432.g, Lus10005967.g, Lus10023757.g, Lus10027925.g,
Lus10031216.g, Lus10039125.g, Lus10034824.g, Lus10018122.g, Lus10025903.g, Lus10025343.g, Lus10016200.g, Lus10014477.g, Lus10033937.g, Lus10002674.g, Lus10022420.g, Lus10012058.g, Lus10035447.g, Lus10005687.g, Lus10036642.g, Lus10015158.g, Lus10033980.g, Lus10040102.g, Lus10008423.g, Lus10005810.g, Lus10036539.g, Lus10040630.g, Lus10006118.g, Lus10027866.g, Lus10027455.g,
Lus10033484.g, Lus10011452.g, Lus10013971.g, Lus10017177.g, Lus10019675.g, Lus10023247.g, Lus10042960.g, Lus10017341.g, Lus10010287.g, Lus10001088.g, Lus10043031.g, Lus10028085.g, Lus10019866.g, Lus10038453.g, Lus10012772.g, Lus10028463.g, Lus10016190.g, Lus10041735.g, Lus10018186.g, Lus10019682.g, Lus10028945.g, Lus10009233.g, Lus10004476.g, Lus10006061.g, Lus10019026.g,
Lus10009912.g, Lus10033649.g, Lus10029228.g, Lus10035091.g, Lus10028724.g, Lus10019824.g, Lus10025561.g, Lus10005923.g, Lus10010446.g, Lus10001536.g, Lus10007166.g, Lus10004469.g, Lus10019669.g, Lus10010359.g, Lus10006929.g, Lus10037151.g, Lus10007538.g, Lus10015348.g, Lus10020520.g, Lus10027458.g, Lus10032796.g, Lus10041633.g, Lus10001376.g, Lus10023676.g, Lus10004844.g,
Lus10012717.g, Lus10035299.g, Lus10005219.g, Lus10024479.g, Lus10041455.g, Lus10034738.g, Lus10025746.g, Lus10023831.g, Lus10034888.g, Lus10014767.g, Lus10019522.g, Lus10030516.g, Lus10017432.g, Lus10001576.g, Lus10033473.g, Lus10012374.g, Lus10011849.g, Lus10004864.g, Lus10024850.g, Lus10024989.g, Lus10024021.g, Lus10012963.g, Lus10023231.g, Lus10034055.g, Lus10029143.g,
Lus10000834.g, Lus10030524.g, Lus10004771.g, Lus10021697.g, Lus10031929.g, Lus10016021.g, Lus10029347.g, Lus10039180.g, Lus10024149.g, Lus10036005.g, Lus10031732.g, Lus10006535.g, Lus10006805.g, Lus10020645.g, Lus10043331.g, Lus10014336.g, Lus10034041.g, Lus10018993.g, Lus10000905.g, Lus10010772.g, Lus10033397.g, Lus10011245.g, Lus10002412.g, Lus10030509.g, Lus10022861.g,
Lus10004735.g, Lus10022958.g, Lus10037943.g, Lus10038053.g, Lus10009521.g, Lus10030438.g, Lus10007823.g, Lus10000315.g, Lus10012443.g, Lus10013984.g, Lus10024367.g, Lus10042732.g, Lus10031606.g, Lus10030269.g, Lus10013620.g, Lus10035721.g, Lus10027749.g, Lus10020002.g, Lus10026251.g, Lus10016713.g, Lus10035595.g, Lus10023506.g, Lus10019206.g, Lus10039670.g, Lus10031067.g,
Lus10004149.g, Lus10005007.g, Lus10032024.g, Lus10000498.g, Lus10020785.g, Lus10019876.g, Lus10002024.g, Lus10015876.g, Lus10023369.g, Lus10001605.g, Lus10031984.g, Lus10038748.g, Lus10022904.g, Lus10042460.g, Lus10002025.g, Lus10003889.g, Lus10016617.g, Lus10035876.g, Lus10035801.g, Lus10042292.g, Lus10027877.g, Lus10013579.g, Lus10024162.g, Lus10026804.g, Lus10017018.g,
Lus10029971.g, Lus10009016.g, Lus10027042.g, Lus10035631.g, Lus10023077.g, Lus10020883.g, Lus10016843.g, Lus10003257.g, Lus10020272.g, Lus10007384.g, Lus10019852.g, Lus10025862.g, Lus10019897.g, Lus10027064.g, Lus10039110.g, Lus10007084.g, Lus10017458.g, Lus10040493.g, Lus10002356.g, Lus10036452.g, Lus10014523.g, Lus10011179.g, Lus10020646.g, Lus10018682.g, Lus10026816.g,
Lus10031864.g, Lus10022575.g, Lus10002282.g, Lus10042593.g, Lus10040681.g, Lus10009746.g, Lus10019016.g, Lus10023331.g, Lus10005341.g, Lus10020971.g, Lus10008032.g, Lus10040265.g, Lus10011662.g, Lus10011299.g, Lus10000656.g, Lus10004440.g, Lus10016322.g, Lus10011338.g, Lus10041622.g, Lus10027971.g, Lus10001306.g, Lus10006512.g, Lus10035476.g, Lus10007844.g, Lus10026775.g,
Lus10007593.g, Lus10024334.g, Lus10031879.g, Lus10011001.g, Lus10020145.g, Lus10031311.g, Lus10016681.g, Lus10000917.g, Lus10000982.g, Lus10042858.g, Lus10010709.g, Lus10025809.g, Lus10021301.g, Lus10028273.g, Lus10014608.g, Lus10038288.g, Lus10031350.g, Lus10029096.g, Lus10025769.g, Lus10033896.g, Lus10004100.g, Lus10039115.g, Lus10033916.g, Lus10040862.g, Lus10010903.g,
Lus10007657.g, Lus10031586.g, Lus10012010.g, Lus10039457.g, Lus10038343.g, Lus10019193.g, Lus10038245.g, Lus10002040.g, Lus10000593.g, Lus10014033.g, Lus10008407.g, Lus10029965.g, Lus10038015.g, Lus10028311.g, Lus10043170.g, Lus10012499.g, Lus10038540.g, Lus10001663.g, Lus10019635.g, Lus10030138.g, Lus10040351.g, Lus10029104.g, Lus10025187.g, Lus10042641.g, Lus10002246.g,
Lus10006931.g, Lus10000281.g, Lus10023374.g, Lus10039211.g, Lus10030836.g, Lus10018470.g, Lus10031584.g, Lus10023528.g, Lus10028467.g, Lus10013025.g, Lus10040223.g, Lus10005217.g, Lus10014089.g, Lus10034281.g, Lus10029578.g, Lus10034188.g, Lus10014189.g, Lus10011583.g, Lus10038025.g, Lus10009967.g, Lus10024600.g, Lus10000403.g, Lus10006020.g, Lus10028005.g, Lus10039111.g,
Lus10006586.g, Lus10009359.g, Lus10006759.g, Lus10014061.g, Lus10034232.g, Lus10008493.g, Lus10001056.g, Lus10042560.g, Lus10004370.g, Lus10037665.g, Lus10007619.g, Lus10003456.g, Lus10043359.g, Lus10019999.g, Lus10030376.g, Lus10013740.g, Lus10004827.g, Lus10019316.g, Lus10002734.g, Lus10009194.g, Lus10036110.g, Lus10033779.g, Lus10022264.g, Lus10021225.g, Lus10028588.g,
Lus10040183.g, Lus10009482.g, Lus10004290.g, Lus10026459.g, Lus10013694.g, Lus10004981.g, Lus10014911.g, Lus10037092.g, Lus10002556.g, Lus10029287.g, Lus10011676.g, Lus10029732.g, Lus10022526.g, Lus10034722.g, Lus10018183.g, Lus10005505.g, Lus10037525.g, Lus10031627.g, Lus10020743.g, Lus10025188.g, Lus10043068.g, Lus10034061.g, Lus10005791.g, Lus10042379.g, Lus10003953.g,
Lus10015725.g, Lus10024942.g, Lus10039321.g, Lus10024035.g, Lus10003504.g, Lus10013969.g, Lus10026084.g, Lus10014762.g, Lus10013513.g, Lus10007658.g, Lus10040814.g, Lus10021867.g, Lus10006169.g, Lus10023084.g, Lus10042569.g, Lus10028036.g, Lus10013061.g, Lus10009737.g, Lus10018522.g, Lus10004062.g, Lus10031721.g, Lus10019619.g, Lus10036012.g, Lus10012055.g, Lus10018373.g,
Lus10011755.g, Lus10036938.g, Lus10014414.g, Lus10000353.g, Lus10033871.g, Lus10041973.g, Lus10013291.g, Lus10005997.g, Lus10043484.g, Lus10014968.g, Lus10012286.g, Lus10000198.g, Lus10011216.g, Lus10004896.g, Lus10037631.g, Lus10010311.g, Lus10034589.g, Lus10040015.g, Lus10014421.g, Lus10007745.g, Lus10009913.g, Lus10027121.g, Lus10036826.g, Lus10019763.g, Lus10004755.g,
Lus10041817.g, Lus10035097.g, Lus10010062.g, Lus10041179.g, Lus10009479.g, Lus10039952.g, Lus10031965.g, Lus10007877.g, Lus10016979.g, Lus10019515.g, Lus10021193.g, Lus10035115.g, Lus10018137.g, Lus10013108.g, Lus10024048.g, Lus10038981.g, Lus10003981.g, Lus10010457.g, Lus10015147.g, Lus10017871.g, Lus10016517.g, Lus10029194.g, Lus10021256.g, Lus10000735.g, Lus10035543.g,
Lus10026193.g, Lus10031383.g, Lus10026365.g, Lus10027654.g, Lus10038599.g, Lus10037446.g, Lus10023758.g, Lus10026650.g, Lus10009694.g, Lus10018761.g, Lus10001622.g, Lus10014461.g, Lus10042393.g, Lus10030521.g, Lus10035272.g, Lus10037231.g, Lus10039123.g, Lus10030284.g, Lus10026649.g, Lus10028196.g, Lus10029877.g, Lus10018915.g, Lus10031702.g, Lus10029974.g, Lus10042139.g,
Lus10003008.g, Lus10033809.g, Lus10036151.g, Lus10042827.g, Lus10002791.g, Lus10031131.g, Lus10009005.g, Lus10028084.g, Lus10040989.g, Lus10041256.g, Lus10017504.g, Lus10017545.g, Lus10016199.g, Lus10041069.g, Lus10004625.g, Lus10017803.g, Lus10024625.g, Lus10001869.g, Lus10034749.g, Lus10033932.g, Lus10007074.g, Lus10038536.g, Lus10017517.g, Lus10006492.g, Lus10018666.g,
Lus10031130.g, Lus10024514.g, Lus10005663.g, Lus10026598.g, Lus10027863.g, Lus10016474.g, Lus10014064.g, Lus10026946.g, Lus10033589.g, Lus10034639.g, Lus10009825.g, Lus10013271.g, Lus10039338.g, Lus10011829.g, Lus10018290.g, Lus10030922.g, Lus10008700.g, Lus10019620.g, Lus10035113.g, Lus10037145.g, Lus10039653.g, Lus10014561.g, Lus10006602.g, Lus10029504.g, Lus10001668.g,
Lus10001359.g, Lus10004374.g, Lus10032384.g, Lus10040718.g, Lus10027980.g, Lus10032094.g, Lus10038290.g, Lus10042382.g, Lus10042434.g, Lus10013821.g, Lus10013300.g, Lus10024061.g, Lus10016258.g, Lus10001692.g, Lus10014445.g, Lus10002845.g, Lus10010894.g, Lus10021284.g, Lus10036199.g, Lus10002277.g, Lus10022620.g, Lus10021845.g, Lus10027378.g, Lus10017155.g, Lus10007525.g,
Lus10027134.g, Lus10010981.g, Lus10038695.g, Lus10002226.g, Lus10009028.g, Lus10025429.g, Lus10030700.g, Lus10038529.g, Lus10010762.g, Lus10019604.g, Lus10005226.g, Lus10029282.g, Lus10027444.g, Lus10028300.g, Lus10031294.g, Lus10022425.g, Lus10008441.g, Lus10039346.g, Lus10040713.g, Lus10039349.g, Lus10025199.g, Lus10031239.g, Lus10005821.g, Lus10036582.g, Lus10008358.g,
Lus10015005.g, Lus10036651.g, Lus10041759.g, Lus10021851.g, Lus10002811.g, Lus10009238.g, Lus10010964.g, Lus10015257.g, Lus10037657.g, Lus10025848.g, Lus10038788.g, Lus10003721.g, Lus10001213.g, Lus10011483.g, Lus10006084.g, Lus10017669.g, Lus10034641.g, Lus10004663.g, Lus10032271.g, Lus10031028.g, Lus10013494.g, Lus10026114.g, Lus10032475.g, Lus10013003.g, Lus10007704.g,
Lus10016321.g, Lus10026207.g, Lus10016473.g, Lus10036443.g, Lus10001995.g, Lus10014905.g, Lus10043298.g, Lus10036682.g, Lus10027302.g, Lus10022767.g, Lus10019002.g, Lus10038369.g, Lus10000734.g, Lus10038928.g, Lus10011030.g, Lus10001892.g, Lus10015231.g, Lus10006432.g, Lus10009715.g, Lus10008585.g, Lus10020728.g, Lus10012694.g, Lus10027750.g, Lus10009910.g, Lus10025144.g,
Lus10030540.g, Lus10031169.g, Lus10020486.g, Lus10020770.g, Lus10034697.g, Lus10028937.g, Lus10019598.g, Lus10020684.g, Lus10020020.g, Lus10033000.g, Lus10043032.g, Lus10023662.g, Lus10009090.g, Lus10042246.g, Lus10003006.g, Lus10022687.g, Lus10022679.g, Lus10037474.g, Lus10034498.g, Lus10018852.g, Lus10009423.g, Lus10028181.g, Lus10024337.g, Lus10006972.g, Lus10012541.g,
Lus10036751.g, Lus10023843.g, Lus10023214.g, Lus10005901.g, Lus10024558.g, Lus10022625.g, Lus10040157.g, Lus10006816.g, Lus10036267.g, Lus10022190.g, Lus10019973.g, Lus10019608.g, Lus10014466.g, Lus10038689.g, Lus10001099.g, Lus10003590.g, Lus10007069.g, Lus10013496.g, Lus10043451.g, Lus10030276.g, Lus10017162.g, Lus10005350.g, Lus10011415.g, Lus10002013.g, Lus10008787.g,
Lus10020409.g, Lus10019943.g, Lus10042381.g, Lus10035540.g, Lus10033632.g, Lus10008444.g, Lus10007371.g, Lus10018999.g, Lus10004216.g, Lus10017353.g, Lus10014281.g, Lus10037393.g, Lus10026722.g, Lus10009052.g, Lus10042327.g, Lus10035652.g, Lus10031771.g, Lus10042589.g, Lus10002328.g, Lus10026037.g, Lus10014443.g, Lus10003468.g, Lus10004104.g, Lus10028998.g, Lus10012213.g,
Lus10014235.g, Lus10023797.g, Lus10037463.g, Lus10003321.g, Lus10024830.g, Lus10028011.g, Lus10003893.g
